Glycosylphosphatidylinositol-anchor biosynthesis in Rhynchosporium agropyri

Class: Glycolipid biosynthesis. Proteins placed by automatic annotation (unreviewed entries).

Other members. Genes: RAG0_01048 (A0A1E1JVD9), RAG0_06691 (A0A1E1KIB4), RAG0_06745 (A0A1E1KIR6), RAG0_07220 (A0A1E1KKH0), RAG0_08010 (A0A1E1KNU8), RAG0_08376 (A0A1E1KQI6), RAG0_08594 (A0A1E1KUH4), RAG0_11788 (A0A1E1L630), RAG0_11755 (A0A1E1L853), RAG0_13435 (A0A1E1LCR3), RAG0_13425 (A0A1E1LCW6), RAG0_14154 (A0A1E1LFR5), RAG0_14551 (A0A1E1LHJ0), RAG0_15147 (A0A1E1LJV8), RAG0_15839 (A0A1E1LMT9), RAG0_17272 (A0A1E1LTG5)
